Organism: Mus musculus
Category: Metabolite Pathway / Metabolic
Propagated by homology from PW000048

Description
This pathway describes the synthesis of the common phospholipids, including phosphatidylcholine, phosphatidylethanolamine, phosphatidylserine, phosphatidylinositol and cardiolipins. Phospholipid synthesis is mediated by two possible mechanisms: (1) A CDP-activated polar head group for attaches to the phosphate of phosphatidic acid or (2) A CDP-activated 1,2-diacylglycerol and an inactivated polar head group. The ER membrane is the primary site of phospholipid synthesis using precursors imported into the ER from the cytosol. To initiate the process, phosphatidic acid is generated by the linkage of two fatty acids associated with coenzyme A (CoA) carriers to glycerol-3-phosphate. This new molecule is inserted into the membrane where a phosphatase converts it into diacylglycerol or alternatively it is formed into phosphatidylinositol before the conversion. If the conversion into diacylglycerol occurs, the molecule has three possible fates depending on the type of polar head group attached: phosphatidylcholine, phosphatidylethanolamine, or phosphatidylserine. At their inception, a phospholipid is composed of a saturated fatty acid and unsaturated fatty acid on the C1 and C2 carbon of the glycerol backbone respectively. With the continuous remodelling of the phospholipid bilayer, this fatty acid distribution at these carbons changes. For example, acyl group remodelling changes the presence of acyl groups on the glycerol backbone (which were initially placed there by acyl transferases) and moves it further into the membrane as a consequence of the action of phospholipase A1 (PLA1) and phospholipase A2 (PLA2). Another modifying group that is usually added are alcohol-containing groups such as serine, ethanol amine, and choline which contain positively-charged nitrogen.

Reactions and transport
1. PA(16:0/16:0) => PE(16:0/16:0); EC 3.1.4.4; in Cell Membrane
2. PE(16:0/16:0) => PC(16:0/16:0); catalysed by Phosphatidylethanolamine N-methyltransferase (Pemt); in Smooth Endoplasmic Reticulum
3. PC(16:0/16:0) => LysoPC(16:0); EC 3.1.1.4; in Cell Membrane
4. LysoPC(16:0) => CDP-Choline; EC 2.3.1.-; in Cell Membrane
5. CDP-Choline => Choline + Glycerol 3-phosphate; EC 3.1.4.44; in Cytosol
6. Choline => Acetylcholine; EC 2.3.1.6; in Cytosol
7. Acetylcholine => Choline; EC 3.1.1.7; in Cell Membrane
8. Choline => Phosphorylcholine; in Cytosol
9. Phosphorylcholine => Choline; EC 3.1.3.75; in Cytosol
10. Phosphorylcholine => CDP-Choline; EC 2.7.7.15; in Cytosol
11. CDP-Choline => DG(16:0/16:0/0:0) + PC(16:0/16:0); EC 2.7.8.2; in Golgi apparatus
12. DG(16:0/16:0/0:0) => PA(16:0/16:0); EC 2.7.1.107; in Cell Membrane
13. PA(16:0/16:0) => CDP-DG(16:0/16:0); EC 2.7.7.41; in Endoplasmic Reticulum Membrane
14. CDP-DG(16:0/16:0) => PGP(16:0/16:0); catalysed by CDP-diacylglycerol--glycerol-3-phosphate 3-phosphatidyltransferase, mitochondrial (Pgs1); EC 2.7.8.5; in Mitochondrial Matrix
15. PGP(16:0/16:0) => PG(16:0/16:0); catalysed by Phosphatidylglycerophosphatase and protein-tyrosine phosphatase 1 (Ptpmt1); in Mitochondrion
16. PG(16:0/16:0) => CL(16:0/16:0/16:0/16:0) + CDP-DG(16:0/16:0); catalysed by Cardiolipin synthase (CMP-forming) (Crls1); EC 2.7.8.-; in Mitochondrion
17. CDP-DG(16:0/16:0) => PI(16:0/16:0); catalysed by CDP-diacylglycerol--inositol 3-phosphatidyltransferase (Cdipt); EC 2.7.8.11; in Endoplasmic Reticulum Membrane
18. PA(16:0/16:0) + Water => Phosphate + DG(16:0/16:0/0:0); EC 3.1.3.4; in Cell Membrane
19. PC(16:0/16:0) => LysoPC(16:0); catalysed by Cytosolic phospholipase A2 beta (Pla2g4b); EC 3.1.1.4; in Cell Membrane
20. LysoPC(16:0) => CDP-Choline; EC 3.1.2.-; in Cell Membrane
21. PC(16:0/16:0) => PS(16:0/16:0); EC 2.7.8.29; in Endoplasmic Reticulum
22. PS(16:0/16:0) => PE(16:0/16:0); EC 4.1.1.65; in Endoplasmic Reticulum Membrane
23. PE(16:0/16:0) => LysoPE(16:0/0:0); catalysed by Cytosolic phospholipase A2 beta (Pla2g4b); EC 3.1.1.4; in Cytosol
24. LysoPE(16:0/0:0) => Glycerylphosphorylethanolamine; EC 2.3.1.-; in Cytosol
25. Glycerylphosphorylethanolamine => Glycerol 3-phosphate + Ethanolamine; EC 3.1.4.44; in Cytoplasm
26. Palmityl-CoA + Glycerol 3-phosphate => Coenzyme A + LPA(16:0/0:0); EC 2.3.1.15; in Mitochondrion
27. LPA(16:0/0:0) [Mitochondrial Intermembrane Space] => PA(16:0/16:0) [Endoplasmic Reticulum Membrane]; EC 2.3.1.51
28. Palmityl-CoA + LPA(16:0/0:0) => PA(16:0/16:0) + Coenzyme A; EC 2.3.1.51; in Cell Membrane
29. Glycerol 3-phosphate + Quinone => Hydroquinone + Dihydroxyacetone phosphate; EC 1.1.5.3; in Mitochondrial Intermembrane Space
30. NADH + Dihydroxyacetone phosphate => Glycerol 3-phosphate + NAD; catalysed by Glycerol-3-phosphate dehydrogenase [NAD(+)], cytoplasmic (Gpd1); EC 1.1.1.8; in Cytoplasm
31. LysoPE(16:0/0:0) => Glycerylphosphorylethanolamine; EC 3.1.2.-; in Cytoplasm
32. PE(16:0/16:0) => LysoPE(16:0/0:0); EC 3.1.1.4; in Cytosol
33. PE(16:0/16:0) => PS(16:0/16:0); EC 2.7.8.29; in Endoplasmic Reticulum Membrane

Linked pathways
Glycerolipid Metabolism (SMP0000039) via Glycerol 3-phosphate; Inositol Metabolism (SMP0000011) via PI(16:0/16:0)

Proteins
Phosphatidylglycerophosphatase and protein-tyrosine phosphatase 1 (Ptpmt1, Q66GT5); Phosphatidylethanolamine N-methyltransferase (Pemt, Q61907); Cardiolipin synthase (CMP-forming) (Crls1, Q80ZM8); Glycerol-3-phosphate dehydrogenase [NAD(+)], cytoplasmic (Gpd1, P13707); Cytosolic phospholipase A2 beta (Pla2g4b, P0C871); CDP-diacylglycerol--glycerol-3-phosphate 3-phosphatidyltransferase, mitochondrial (Pgs1, Q8BHF7); CDP-diacylglycerol--inositol 3-phosphatidyltransferase (Cdipt, Q8VDP6)

Metabolites
Acetylcholine; CDP-Choline; CDP-DG(16:0/16:0); CL(16:0/16:0/16:0/16:0); Choline; Coenzyme A; DG(16:0/16:0/0:0); Dihydroxyacetone phosphate; Ethanolamine; Glycerol 3-phosphate; Glycerylphosphorylethanolamine; Hydroquinone; LPA(16:0/0:0); LysoPC(16:0); LysoPE(16:0/0:0); NAD; NADH; PA(16:0/16:0); PC(16:0/16:0); PE(16:0/16:0); PG(16:0/16:0); PGP(16:0/16:0); PI(16:0/16:0); PS(16:0/16:0); Palmityl-CoA; Phosphate; Phosphorylcholine; Quinone; Water

References
PMID 9299423, PMID 14656967, PMID 15367102, PMID 15489334, PMID 9407135, PMID 9889000

Pathway: Phospholipid Biosynthesis (SMP0063652, PW064632)